Histidine metabolism in Vibrio alginolyticus NBRC 15630 ATCC 17749
Subsystem of EMBL GEMs Vibrio alginolyticus NBRC 15630 ATCC 17749, a genome-scale metabolic model of Vibrio alginolyticus NBRC 15630 ATCC 17749. It holds 15 reactions and 16 genes.
The model file names no subsystems; reactions are grouped by the subsystem or pathway that their identifiers have in BiGG, VMH, KEGG or MetaCyc, so a group may be only a fragment of its pathway.

- Allantoate + H2O ⇌ (-)-Ureidoglycolate + Urea in the cytosol. Allantoate amidinohydrolase  reversible (EC 3.5.3.4), no gene assigned.
- ATP + Alpha-D-Ribose 5-phosphate ⇌ AMP + H+ + 5-Phospho-alpha-D-ribose 1-diphosphate in the cytosol. Phosphoribosylpyrophosphate synthetase (EC 2.7.6.1), encoded by NAL94_RS19885 [WP_005393176_1].
- ATP + 5-Phospho-alpha-D-ribose 1-diphosphate → Diphosphate + 1-(5-Phosphoribosyl)-ATP in the cytosol. ATP phosphoribosyltransferase (EC 2.4.2.17), encoded by hisG [WP_005378180_1].
- H2O + 1-(5-Phosphoribosyl)-ATP → H+ + Diphosphate + 1-(5-Phosphoribosyl)-AMP in the cytosol. Phosphoribosyl-ATP pyrophosphatase (EC 3.6.1.31), encoded by WP_017821718.1.
- H2O + 1-(5-Phosphoribosyl)-AMP → 1-(5-Phosphoribosyl)-5-[(5-phosphoribosylamino)methylideneamino]imidazole-4-carboxamide in the cytosol. Phosphoribosyl-AMP cyclohydrolase (EC 3.5.4.19), encoded by WP_017821718.1.
- 1-(5-Phosphoribosyl)-5-[(5-phosphoribosylamino)methylideneamino]imidazole-4-carboxamide ⇌ 5-[(5-phospho-1-deoxyribulos-1-ylamino)methylideneamino]-1-(5-phosphoribosyl)imidazole-4-carboxamide in the cytosol. 1-(5-phosphoribosyl)-5-[(5-phosphoribosylamino)methylideneamino)imidazole-4-carboxamide isomerase (EC 5.3.1.16), encoded by WP_005390889.1.
- L-Glutamine + 5-[(5-phospho-1-deoxyribulos-1-ylamino)methylideneamino]-1-(5-phosphoribosyl)imidazole-4-carboxamide → 5-Amino-1-(5-Phospho-D-ribosyl)imidazole-4-carboxamide + D-erythro-1-(Imidazol-4-yl)glycerol 3-phosphate + L-Glutamate + H+ in the cytosol. Imidazole-glycerol-3-phosphate synthase (EC 4.1.3.-), encoded by hisH [WP_017821716_1] and WP_017821717.1.
- D-erythro-1-(Imidazol-4-yl)glycerol 3-phosphate → H2O + 3-(Imidazol-4-yl)-2-oxopropyl phosphate in the cytosol. Imidazoleglycerol-phosphate dehydratase (EC 4.2.1.19), encoded by WP_005389832.1.
- L-Glutamate + 3-(Imidazol-4-yl)-2-oxopropyl phosphate → 2-Oxoglutarate + L-Histidinol phosphate in the cytosol. Histidinol-phosphate transaminase (EC 2.6.1.9), encoded by WP_017821715.1.
- H2O + L-Histidinol phosphate → L-Histidinol + Phosphate in the cytosol. Histidinol-phosphatase (EC 3.1.3.15), encoded by WP_005389832.1 or WP_031777170.1.
- H2O + L-Histidinol + 2 NAD+ → 3 H+ + L-Histidine + 2 NADH in the cytosol. Histidinol dehydrogenase (EC 1.1.1.23), encoded by WP_005442059.1 or WP_017821714.1.
- L-Histidine → Ammonium + Urocanate in the cytosol. Histidase r (EC 4.3.1.3), encoded by WP_017819934.1 or WP_017821814.1.
- H2O + Urocanate → 4-Imidazolone-5-propanoate in the cytosol. Urocanase (EC 4.2.1.49), encoded by WP_021033840.1.
- H2O + 4-Imidazolone-5-propanoate → H+ + N-Formimidoyl-L-glutamate in the cytosol. Imidazolonepropionase (EC 3.5.2.7), encoded by WP_017821817.1.
- H+ + H2O + N-Formimidoyl-L-glutamate → L-Glutamate + Formamide in the cytosol. Formimidoylglutamase (EC 3.5.3.8), encoded by WP_017821816.1.

Genes: hisG, WP_017821816.1, WP_017819934.1, WP_017821814.1, WP_005442059.1, WP_017821714.1, WP_005389832.1, WP_031777170.1, WP_017821715.1, hisH, WP_017821717.1, WP_017821817.1, WP_017821718.1, WP_005390889.1, NAL94_RS19885, WP_021033840.1